One subsystem of EMBL GEMs Oceanithermus profundus DSM 14977, a genome-scale metabolic model of Oceanithermus profundus DSM 14977: 3 reactions and 2 genes.
The model file names no subsystems; reactions are grouped by the subsystem or pathway that their identifiers have in BiGG, VMH, KEGG or MetaCyc, so a group may be only a fragment of its pathway.

1. ACP1 FMN, EC 3.1.3.2
   FMN + H2O → Phosphate + Riboflavin  (cytosol)
   Genes: WP_013456770.1

2. GTP cyclohydrolase II
   GTP + 3 H2O → Formate + 2 H+ + Diphosphate + 2 5 Diamino 6 hydroxy 4 5 phosphoribosylamino pyrimidine  (cytosol)
   Genes: WP_013458340.1

3. Diaminohydroxyphosphoribosylaminopyrimidine deaminase
   H+ + H2O + 2 5 Diamino 6 hydroxy 4 5 phosphoribosylamino pyrimidine → 5-Amino-6-(5'-phosphoribosylamino)uracil + Ammonium  (cytosol)

Genes: WP_013456770.1, WP_013458340.1

Subsystem: Riboflavin metabolism